starch degradation I

Organism: Zea mays HP301
Source: MaizeGDB_E2P2_HP301 E2P2 pathway table (computationally predicted pathway/genome database)
The source copy stores no step order; order and directions below are inferred from shared metabolites.

Reaction steps:
1. a linear malto-oligosaccharide + H2O <=> β-maltose (EC 3.2.1.2; RXN-15909)
   enzyme: beta-amylase, encoded by Zm00027ab003730, Zm00027ab017100, Zm00027ab023890, Zm00027ab107100, Zm00027ab119300, Zm00027ab212790, Zm00027ab226380, Zm00027ab279060, Zm00027ab312410, Zm00027ab328340, Zm00027ab334910, Zm00027ab344150, Zm00027ab396000, Zm00027ab399770
2. maltose + H2O => 2 D-glucopyranose (EC 3.2.1.20; RXN-15910)
   enzyme: alpha-glucosidase, encoded by Zm00027ab097440, Zm00027ab144920, Zm00027ab278930, Zm00027ab310630, Zm00027ab362220

Genes (19): Zm00027ab003730, Zm00027ab017100, Zm00027ab023890, Zm00027ab107100, Zm00027ab119300, Zm00027ab212790, Zm00027ab226380, Zm00027ab279060, Zm00027ab312410, Zm00027ab328340, Zm00027ab334910, Zm00027ab344150, Zm00027ab396000, Zm00027ab399770, Zm00027ab097440, Zm00027ab144920, Zm00027ab278930, Zm00027ab310630, Zm00027ab362220

Identifier: PWY-842
Synonyms: starch mobilization
Pathway class: Sugar Biosynthesis; Polysaccharide Degradation
Linked pathways: β-D-glucose 6-phosphate -> pentose phosphate pathway -> glycolysis I (from glucose 6-phosphate)
Expected taxonomic range: Embryophyta
Evidence in the reference record: computational

Summary (from the reference record of this pathway):
General Background Plants accumulate and mobilize starch in both photosynthetic tissue (leaves) and non-photosynthetic storage tissues (such as tuber and seed endosperm). In leaves, starch is synthesized during the light period and is degraded during the dark period. In storage tissues, starch is degraded during tuber sprouting and seed germinating. Except for seed endosperm where starch degradation occurs in an acellular tissue, starch degradation generally occurs in the plastids (chloroplast of leaves and amyloplast of tubers) where starch accumulates. Isoforms of the starch degradation enzymes are also found and in many cases abundant in extra-plastidic subcellular locations in leaves and tubers. Their physiological functions are not well understood [PMID 20192737]. About This Pathway This pathway represents the starch degradation route present in the endosperm of cereal crops. Many details of the pathway as well as the relative importance of the four types of enzymes that contribute to this process, namely α-amylases, β-amylases, limit dextran debranching enzymes, and α-glucosidases, are still the subject of investigation and debate [PMID 20192737, 21098673].
